NAD(+) biosynthesis in Faecalibacterium duncaniae

Class: Cofactor biosynthesis. Proteins placed by automatic annotation (unreviewed entries).

Sub-pathway: nicotinate D-ribonucleotide from nicotinate
Step 1 of 1: nicotinate phosphoribosyltransferase (EC 6.3.4.21). Genes: pncB (FAEPRAA2165_01635, C7H5R2)
  5-phospho-alpha-D-ribose 1-diphosphate + nicotinate + ATP + H2O = nicotinate beta-D-ribonucleotide + ADP + phosphate + diphosphate [RHEA:36163]

Sub-pathway: deamido-NAD(+) from nicotinate D-ribonucleotide
Step 1 of 1: nicotinate-nucleotide adenylyltransferase (EC 2.7.7.18). Genes: nadD (FAEPRAA2165_01675, C7H5V1)
  nicotinate beta-D-ribonucleotide + ATP + H(+) = deamido-NAD(+) + diphosphate [RHEA:22860]

Sub-pathway: NAD(+) from deamido-NAD(+) (L-Gln route)
Step 1 of 1: NAD(+) synthase (glutamine-hydrolyzing) (EC 6.3.5.1). Genes: nadE (FAEPRAA2165_00961, C7H3U8)
  deamido-NAD(+) + L-glutamine + ATP + H2O = L-glutamate + AMP + diphosphate + NAD(+) + H(+) [RHEA:24384]
